# Lysine biosynthesis - Granulicella sp. WH15
KEGG pathway grw00300
Organism: Granulicella sp. WH15 (Prokaryotes > Bacteria > Acidobacteriota > Granulicella)
Derived from the reference map by orthology, which does not show that the pathway is active here.
Class: Metabolism > Amino acid metabolism

## Lysine biosynthesis, succinyl-DAP pathway, aspartate => lysine (module M00016, partly present)
Step 1: L-Aspartate => 4-Phospho-L-aspartate. ATP + L-Aspartate <=> ADP + 4-Phospho-L-aspartate (R00480, EC 2.7.2.4). Catalysed by aspartate kinase: lysC (FTO74_03360).
Step 2: 4-Phospho-L-aspartate => L-Aspartate 4-semialdehyde. L-Aspartate 4-semialdehyde + Orthophosphate + NADP+ <=> 4-Phospho-L-aspartate + NADPH + H+ (R02291, EC 1.2.1.11). Catalysed by aspartate-semialdehyde dehydrogenase: asd (FTO74_03365), FTO74_10860.
Step 3: L-Aspartate 4-semialdehyde => (2S,4S)-4-Hydroxy-2,3,4,5-tetrahydrodipicolinate. L-Aspartate 4-semialdehyde + Pyruvate <=> (2S,4S)-4-Hydroxy-2,3,4,5-tetrahydrodipicolinate + H2O (R10147, EC 4.3.3.7). Catalysed by 4-hydroxy-tetrahydrodipicolinate synthase: FTO74_03330, FTO74_13895.
Step 4: (2S,4S)-4-Hydroxy-2,3,4,5-tetrahydrodipicolinate => 2,3,4,5-Tetrahydrodipicolinate. 2,3,4,5-Tetrahydrodipicolinate + NAD+ + H2O <=> (2S,4S)-4-Hydroxy-2,3,4,5-tetrahydrodipicolinate + NADH + H+ (R04198, EC 1.17.1.8). Catalysed by 4-hydroxy-tetrahydrodipicolinate reductase: FTO74_03355. Alternatively: 2,3,4,5-Tetrahydrodipicolinate + NADP+ + H2O <=> (2S,4S)-4-Hydroxy-2,3,4,5-tetrahydrodipicolinate + NADPH + H+ (R04199, EC 1.17.1.8). Catalysed by 4-hydroxy-tetrahydrodipicolinate reductase: FTO74_03355.
Step 5: 2,3,4,5-Tetrahydrodipicolinate => N-Succinyl-2-L-amino-6-oxoheptanedioate. Succinyl-CoA + 2,3,4,5-Tetrahydrodipicolinate + H2O <=> CoA + N-Succinyl-2-L-amino-6-oxoheptanedioate (R04365, EC 2.3.1.117). Catalysed by 2,3,4,5-tetrahydropyridine-2,6-dicarboxylate N-succinyltransferase: FTO74_03325.
Step 6: N-Succinyl-2-L-amino-6-oxoheptanedioate <=> N-Succinyl-LL-2,6-diaminoheptanedioate. N-Succinyl-LL-2,6-diaminoheptanedioate + 2-Oxoglutarate <=> N-Succinyl-2-L-amino-6-oxoheptanedioate + L-Glutamate (R04475, EC 2.6.1.17). Catalysed by acetylornithine/N-succinyldiaminopimelate aminotransferase: FTO74_06955.
Step 7: N-Succinyl-LL-2,6-diaminoheptanedioate => LL-2,6-Diaminoheptanedioate. Reaction R02734. No gene is listed for this step.
Step 8: LL-2,6-Diaminoheptanedioate <=> meso-2,6-Diaminoheptanedioate (R02735, EC 5.1.1.7). Catalysed by diaminopimelate epimerase: dapF (FTO74_01475).
Step 9: meso-2,6-Diaminoheptanedioate => L-Lysine. meso-2,6-Diaminoheptanedioate <=> L-Lysine + CO2 (R00451, EC 4.1.1.20). Catalysed by diaminopimelate decarboxylase: lysA (FTO74_10235).

## Further reactions
- 2-Oxoadipate <=> L-2-Aminoadipate. L-2-Aminoadipate + 2-Oxoglutarate <=> 2-Oxoadipate + L-Glutamate (R01939, EC 2.6.1.39). Catalysed by 2-aminoadipate transaminase: FTO74_16585.
- meso-2,6-Diaminoheptanedioate => UDP-N-acetylmuramoyl-L-alanyl-gamma-D-glutamyl-meso-2,6-diaminopimelate. ATP + UDP-N-acetylmuramoyl-L-alanyl-D-glutamate + meso-2,6-Diaminoheptanedioate <=> ADP + Orthophosphate + UDP-N-acetylmuramoyl-L-alanyl-gamma-D-glutamyl-meso-2,6-diaminopimelate (R02788, EC 6.3.2.13). Catalysed by UDP-N-acetylmuramoyl-L-alanyl-D-glutamate--2,6-diaminopimelate ligase: FTO74_14595.
- UDP-N-acetylmuramoyl-L-alanyl-gamma-D-glutamyl-meso-2,6-diaminopimelate => UDP-N-acetylmuramoyl-L-alanyl-D-glutamyl-6-carboxy-L-lysyl-D-alanyl-D-alanine. ATP + UDP-N-acetylmuramoyl-L-alanyl-gamma-D-glutamyl-meso-2,6-diaminopimelate + D-Alanyl-D-alanine <=> ADP + Orthophosphate + UDP-N-acetylmuramoyl-L-alanyl-D-glutamyl-6-carboxy-L-lysyl-D-alanyl-D-alanine (R04617, EC 6.3.2.10). Catalysed by UDP-N-acetylmuramoyl-tripeptide--D-alanyl-D-alanine ligase: FTO74_14590.
- L-Homoserine <=> L-Aspartate 4-semialdehyde. L-Homoserine + NAD+ <=> L-Aspartate 4-semialdehyde + NADH + H+ (R01773, EC 1.1.1.3). Catalysed by homoserine dehydrogenase: FTO74_13515.
- L-Homoserine <=> L-Aspartate 4-semialdehyde. L-Homoserine + NADP+ <=> L-Aspartate 4-semialdehyde + NADPH + H+ (R01775, EC 1.1.1.3). Catalysed by homoserine dehydrogenase: FTO74_13515.

## Other genes on the map
- FTO74_02950: hypothetical protein [K05826]
